# Lipid metabolism > sphingolipid biosynthesis > sphingosine transfer protein

Organism: Tarenaya hassleriana
Source: MapMan bin assignment (PLAZA 5.0)

Genes assigned to this bin (3):
- THA.LOC104812684
- THA.LOC104814320
- THA.LOC104821943

Identifier: 5.4.7
Parent bin: Lipid metabolism > sphingolipid biosynthesis
